Pentose and glucuronate interconversions in Aminivibrio pyruvatiphilus DSM 25964
Subsystem of AGORA2 Aminivibrio pyruvatiphilus DSM 25964, a genome-scale metabolic model of Aminivibrio pyruvatiphilus DSM 25964, version 2.01. It holds 10 reactions and 10 genes.

1. arabinose-5-phosphate isomerase (A5PISO), EC 5.3.1.13
   D-ribulose 5-phosphate(2-) <-> D-Arabinose 5-phosphate  (cytosol)
   Genes: Aminivibrio_pyruvatiphilus_DSM_25964__.RAST.CDS.258
   MetaNetX MNXR300

2. glucuronate isomerase (D-glucuronate) (GUI1), EC 5.3.1.12
   D-glucuronate <-> D-Fructuronate  (cytosol)
   Genes: Aminivibrio_pyruvatiphilus_DSM_25964__.RAST.CDS.53
   MetaNetX MNXR2849

3. Mannonate oxidoreductase (MANAO), EC 1.1.1.57
   D-Mannonate + NAD+ <-> D-Fructuronate + H+ + NADH  (cytosol)
   Genes: Aminivibrio_pyruvatiphilus_DSM_25964__.RAST.CDS.676
   MetaNetX MNXR3421

4. glucuronate isomerase (D-galacturonate) (GUI2), EC 5.3.1.12
   D-Galacturonate <-> D-Tagaturonate  (cytosol)
   Genes: Aminivibrio_pyruvatiphilus_DSM_25964__.RAST.CDS.53
   MetaNetX MNXR84894

5. tagaturonate reductase (TAGURr), EC 1.1.1.58
   D-Altronate + NAD+ <-> H+ + NADH + D-Tagaturonate  (cytosol)
   Genes: Aminivibrio_pyruvatiphilus_DSM_25964__.RAST.CDS.49
   MetaNetX MNXR4977

6. D-mannonate hydrolyase (MNNH), EC 4.2.1.8
   D-Mannonate -> 2-Dehydro-3-deoxy-D-gluconate + H2O  (cytosol)
   Genes: Aminivibrio_pyruvatiphilus_DSM_25964__.RAST.CDS.1610 or Aminivibrio_pyruvatiphilus_DSM_25964__.RAST.CDS.677
   MetaNetX MNXR3617

7. 2-dehydro-3-deoxygluconokinase (DDGLK), EC 2.7.1.178, 2.7.1.45
   2-Dehydro-3-deoxy-D-gluconate + ATP -> 2-Dehydro-3-deoxy-D-gluconate 6-phosphate + ADP + H+  (cytosol)
   Genes: Aminivibrio_pyruvatiphilus_DSM_25964__.RAST.CDS.492 or Aminivibrio_pyruvatiphilus_DSM_25964__.RAST.CDS.3136

8. xylose isomerase (XYLI1), EC 5.3.1.5
   aldehydo-D-xylose <-> D-xylulose  (cytosol)
   Genes: Aminivibrio_pyruvatiphilus_DSM_25964__.RAST.CDS.1199
   MetaNetX MNXR93714

9. 3-Dehydro-L-gulonate:NAD+ 2-oxidoreductase (3DGUR), EC 1.1.1.130
   3-dehydro-L-gulonate + NADP+ <-> (4R,5S)-4,5,6-trihydroxy-2,3-dioxohexanoate + H+ + NADPH  (cytosol)
   Genes: Aminivibrio_pyruvatiphilus_DSM_25964__.RAST.CDS.1331
   MetaNetX MNXR5409

10. 2,3 dioxo-L-gulonate reductase (DOGULNR), EC 1.1.1.-
   (4R,5S)-4,5,6-trihydroxy-2,3-dioxohexanoate + H+ + NADH -> 3-dehydro-L-gulonate + NAD+  (cytosol)
   Genes: Aminivibrio_pyruvatiphilus_DSM_25964__.RAST.CDS.1331
   MetaNetX MNXR1722